Cell cycle organisation > mitosis and meiosis > meiotic recombination > meiotic crossover > class I interference-sensitive crossover pathway > MSH4-MSH5 Holliday junction stabilizing heterodimer
Triticum dicoccoides, MapMan bin assignment (PLAZA 5.0)

Identifier: 13.3.5.5.1.2
Parent bin: Cell cycle organisation > mitosis and meiosis > meiotic recombination > meiotic crossover > class I interference-sensitive crossover pathway
Child terms with annotated genes: Cell cycle organisation > mitosis and meiosis > meiotic recombination > meiotic crossover > class I interference-sensitive crossover pathway > MSH4-MSH5 Holliday junction stabilizing heterodimer > component MSH4 (1); Cell cycle organisation > mitosis and meiosis > meiotic recombination > meiotic crossover > class I interference-sensitive crossover pathway > MSH4-MSH5 Holliday junction stabilizing heterodimer > component MSH5 (2)

Cell cycle organisation > mitosis and meiosis > meiotic recombination > meiotic crossover > class I interference-sensitive crossover pathway > MSH4-MSH5 Holliday junction stabilizing heterodimer > component MSH4 (1):
- LOC119353827 (DNA mismatch repair protein MSH4-like)

Cell cycle organisation > mitosis and meiosis > meiotic recombination > meiotic crossover > class I interference-sensitive crossover pathway > MSH4-MSH5 Holliday junction stabilizing heterodimer > component MSH5 (2):
LOC119308822, MSH5
